Organism: Rugosibacter aromaticivorans. Proteins placed by automatic annotation (unreviewed entries).

Sub-pathway: glutaryl-CoA from L-lysine
Step 6 of 6: dihydrolipoyllysine-residue succinyltransferase (EC 2.3.1.61). Genes: PG1C_04180 (A0A0C5IYQ3)
  N(6)-[(R)-dihydrolipoyl]-L-lysyl-[protein] + succinyl-CoA = N(6)-[(R)-S(8)-succinyldihydrolipoyl]-L-lysyl-[protein] + CoA [RHEA:15213]

Pathway: L-lysine degradation via saccharopine pathway (amino-acid degradation) in Rugosibacter aromaticivorans.
